Organism: Nitratifractor salsuginis DSM 16511, genome GCF_000186245.1 (Campylobacterota); 8 of 12 orthologous groups of one pathway present.

- AtpA, FoF1-type ATP synthase, alpha subunit (COG0056; EC 7.1.2.2): NITSA_RS02270 (WP_013553411.1, 504 aa)
  ATP + H2O + 4 H(+)(in) = ADP + phosphate + 5 H(+)(out)
- AtpD, FoF1-type ATP synthase, beta subunit (COG0055; EC 7.1.2.2): NITSA_RS02280 (WP_013553413.1, 468 aa)
  ATP + H2O + 4 H(+)(in) = ADP + phosphate + 5 H(+)(out)
- AtpG, FoF1-type ATP synthase, gamma subunit (COG0224; EC 7.1.2.2): NITSA_RS02275 (WP_013553412.1, 295 aa)
  ATP + H2O + 4 H(+)(in) = ADP + phosphate + 5 H(+)(out)
- AtpH, FoF1-type ATP synthase, delta subunit (COG0712; EC 7.1.2.2): NITSA_RS02265 (WP_013553410.1, 177 aa)
  ATP + H2O + 4 H(+)(in) = ADP + phosphate + 5 H(+)(out)
- AtpC, FoF1-type ATP synthase, epsilon subunit (COG0355; EC 7.1.2.2): NITSA_RS02285 (WP_013553414.1, 129 aa)
  ATP + H2O + 4 H(+)(in) = ADP + phosphate + 5 H(+)(out)
- AtpB, FoF1-type ATP synthase, membrane subunit a (COG0356; EC 7.1.2.2): NITSA_RS03575 (WP_013553665.1, 240 aa)
  ATP + H2O + 4 H(+)(in) = ADP + phosphate + 5 H(+)(out)
- AtpF, FoF1-type ATP synthase, membrane subunit b or b' (COG0711; EC 7.1.2.2): NITSA_RS02255 (WP_013553408.1, 140 aa), NITSA_RS02260 (WP_013553409.1, 184 aa)
  ATP + H2O + 4 H(+)(in) = ADP + phosphate + 5 H(+)(out)
- AtpE, FoF1-type ATP synthase, membrane subunit c/Archaeal/vacuolar-type H+-ATPase, subunit K (COG0636; EC 7.1.2.2): NITSA_RS02355 (WP_013553428.1, 102 aa)
  ATP + H2O + 4 H(+)(in) = ADP + phosphate + 5 H(+)(out)
Not found in this genome: AtpI (COG3312), AtpZ (COG5336), Atp1 (COG5756), AtpR (COG5757)

Pathway or system: FoF1-type ATP synthase.
